Organism: Capsicum annuum
Source: MapMan bin assignment (PLAZA 5.0)

Biosynthesis (6):
CAN.G751.5, CAN.G1343.14, CAN.G504.29, CAN.G1561.5, CAN.G170.25, CAN.G416.7

Modification and degradation (68):
CAN.G100.49, CAN.G100.50, CAN.G1034.5, CAN.G1058.15, CAN.G1058.3, CAN.G1086.5, CAN.G1153.8, CAN.G1206.3, CAN.G1209.16, CAN.G1226.36, CAN.G1273.39, CAN.G1273.40, CAN.G1273.41, CAN.G1274.7, CAN.G1274.8, CAN.G1280.10, CAN.G1280.9, CAN.G1357.1, CAN.G1367.9, CAN.G14.22, CAN.G14.23, CAN.G140.12, CAN.G146.7, CAN.G1553.2, CAN.G1964.4,
CAN.G208.19, CAN.G224.4, CAN.G225.20, CAN.G2531.1, CAN.G255.12, CAN.G267.4, CAN.G267.6, CAN.G293.2, CAN.G309.67, CAN.G330.9, CAN.G337.19, CAN.G337.95, CAN.G338.39, CAN.G338.41, CAN.G351.22, CAN.G358.1, CAN.G449.72, CAN.G472.22, CAN.G472.25, CAN.G484.50, CAN.G484.65, CAN.G500.5, CAN.G503.22, CAN.G534.5, CAN.G541.43,
CAN.G569.30, CAN.G569.32, CAN.G569.33, CAN.G569.34, CAN.G569.35, CAN.G623.105, CAN.G647.19, CAN.G765.20, CAN.G767.43, CAN.G771.45, CAN.G790.57, CAN.G790.58, CAN.G809.33, CAN.G816.24, CAN.G911.2, CAN.G911.4, CAN.G92.21, CAN.G968.5

MapMan bin: Cell wall organisation > pectin > homogalacturonan
Identifier: 21.3.1
Parent bin: Cell wall organisation > pectin
Child terms with annotated genes: Cell wall organisation > pectin > homogalacturonan > biosynthesis (6); Cell wall organisation > pectin > homogalacturonan > modification and degradation (68)
